CDP-diacylglycerol biosynthesis in Crucibulum laeve

Class: Phospholipid metabolism. Proteins placed by automatic annotation (unreviewed entries).

Sub-pathway: CDP-diacylglycerol from sn-glycerol 3-phosphate
Step 3 of 3: phosphatidate cytidylyltransferase (EC 2.7.7.41). Genes: BDQ12DRAFT_621083 (A0A5C3MJ64)
  a 1,2-diacyl-sn-glycero-3-phosphate + CTP + H(+) = a CDP-1,2-diacyl-sn-glycerol + diphosphate [RHEA:16229]

Not placed at a step:
Other members. Genes: BDQ12DRAFT_704321 (A0A5C3M5T6)
